Secondary metabolism > terpenoids > carotenoid biosynthesis > xanthophylls
Chenopodium quinoa, MapMan bin assignment (PLAZA 5.0)

Identifier: 9.1.6.2
Parent bin: Secondary metabolism > terpenoids > carotenoid biosynthesis
Child terms with annotated genes: Secondary metabolism > terpenoids > carotenoid biosynthesis > xanthophylls > carotenoid hydroxylase activities (7); Secondary metabolism > terpenoids > carotenoid biosynthesis > xanthophylls > violaxanthin de-epoxidase (VDE) (2); Secondary metabolism > terpenoids > carotenoid biosynthesis > xanthophylls > zeaxanthin epoxidase (ZEP) (2); Secondary metabolism > terpenoids > carotenoid biosynthesis > xanthophylls > neoxanthin synthase (ABA4) (2); Secondary metabolism > terpenoids > carotenoid biosynthesis > xanthophylls > neoxanthin biosynthesis cofactor (NXD1) (1)

Secondary metabolism > terpenoids > carotenoid biosynthesis > xanthophylls > carotenoid hydroxylase activities (7):
- AUR62026972
- LOC110681953 (cytochrome P450 97B2, chloroplastic)
- LOC110683094 (carotene epsilon-monooxygenase, chloroplastic-like)
- LOC110693868 (beta-carotene hydroxylase 2, chloroplastic-like)
- LOC110701158 (protein LUTEIN DEFICIENT 5, chloroplastic-like)
- LOC110729592 (beta-carotene hydroxylase 2, chloroplastic-like)
- LOC110736478 (protein LUTEIN DEFICIENT 5, chloroplastic-like)

Secondary metabolism > terpenoids > carotenoid biosynthesis > xanthophylls > violaxanthin de-epoxidase (VDE) (2):
AUR62005294, LOC110736759

Secondary metabolism > terpenoids > carotenoid biosynthesis > xanthophylls > zeaxanthin epoxidase (ZEP) (2):
AUR62001926 AUR62003884

Secondary metabolism > terpenoids > carotenoid biosynthesis > xanthophylls > neoxanthin synthase (ABA4) (2):
- AUR62009000
- AUR62023302

Secondary metabolism > terpenoids > carotenoid biosynthesis > xanthophylls > neoxanthin biosynthesis cofactor (NXD1) (1):
AUR62005704
